Fatty acid elongation in Gulosibacter hominis
Subsystem of 2770504.3 (emmamglass/ProbioticsAndWomensHealth), a genome-scale metabolic model of Gulosibacter hominis. It holds 20 reactions and 6 genes.
The model file names no subsystems; reactions are grouped by the subsystem or pathway that their identifiers have in BiGG, VMH, KEGG or MetaCyc, so a group may be only a fragment of its pathway.
Gene identifiers with a prefix, such as cef:CE0673, appear to be sequence matches in KEGG and can belong to other species.

reaction | equation | compartment | EC | gene rule | PMID
3-ketoacyl-CoA thiolase | 3-Oxododecanoyl-CoA + CoA <-> Decanoyl-CoA + Acetyl-CoA | cytosol | 2.3.1.16 | cef:CE0673 or plap:EAO79_13575 | -
Acetyl-Coa C-Acyltransferase, Putative / 3-Ketoacyl-Coa Thiolase, Putative | Butyryl-CoA + Acetyl-CoA <-> 3-Oxohexanoyl-CoA + CoA | cytosol | 2.3.1.16, 2.3.1.9 | cef:CE0673 or plap:EAO79_13575 | -
3-Hydroxyacyl-Coa Dehydrogenase (C6:0) | NADH + H+ + 3-Oxohexanoyl-CoA <-> NAD + (S)-Hydroxyhexanoyl-CoA | cytosol | 1.1.1.211, 1.1.1.35 | muz:H4N58_05830 or dzc:W909_13690 | -
Enoyl-Coa Hydratase (C6:0) | (S)-Hydroxyhexanoyl-CoA <-> (2E)-Hexenoyl-CoA + H2O | cytosol | 4.2.1.-, 4.2.1.17, 4.2.1.74 | dex:HWD60_13890 or dzc:W909_13690 or kqi:F1D05_01685 | -
3-ketoacyl-CoA thiolase | 3-Oxopalmitoyl-CoA + CoA <-> Myristoyl-CoA + Acetyl-CoA | cytosol | 2.3.1.155, 2.3.1.16 | cef:CE0673 or plap:EAO79_13575 | -
Acetyl-Coa C-Acyltransferase, Putative / 3-Ketoacyl-Coa Thiolase, Putative | Hexanoyl-CoA + Acetyl-CoA <-> 3-Oxooctanoyl-CoA + CoA | cytosol | 2.3.1.16 | cef:CE0673 or plap:EAO79_13575 | -
3-Hydroxyacyl-Coa Dehydrogenase (C8:0) | NADH + H+ + 3-Oxooctanoyl-CoA <-> NAD + (S)-Hydroxyoctanoyl-CoA | cytosol | 1.1.1.211, 1.1.1.35 | muz:H4N58_05830 or dzc:W909_13690 | -
Enoyl-Coa Hydratase (C8:0) | (S)-Hydroxyoctanoyl-CoA <-> (2E)-Octenoyl-CoA + H2O | cytosol | 4.2.1.17, 4.2.1.74 | dex:HWD60_13890 or dzc:W909_13690 or kqi:F1D05_01685 | -
3-ketoacyl-CoA thiolase | 3-Oxotetradecanoyl-CoA + CoA <-> Lauroyl-CoA + Acetyl-CoA | cytosol | 2.3.1.16 | cef:CE0673 or plap:EAO79_13575 | -
3-ketoacyl-CoA thiolase | 3-Oxodecanoyl-CoA + CoA <-> Octanoyl-CoA + Acetyl-CoA | cytosol | 2.3.1.16 | cef:CE0673 or plap:EAO79_13575 | -
(3S)-3-Hydroxyacyl-CoA hydro-lyase | (S)-3-Hydroxyacyl-CoA <-> trans-2-Enoyl-CoA + H2O | cytosol | 4.2.1.-, 4.2.1.134, 4.2.1.17 | dex:HWD60_13890 | -
3-Hydroxyacyl-Coa Dehydrogenase (C16:0) | NADH + H+ + 3-Oxopalmitoyl-CoA <-> NAD + (S)-3-Hydroxyhexadecanoyl-CoA | cytosol | 1.1.1.211, 1.1.1.35 | muz:H4N58_05830 or dzc:W909_13690 | -
Enoyl-Coa Hydratase (C16:0) | (S)-3-Hydroxyhexadecanoyl-CoA <-> (2E)-Hexadecenoyl-CoA + H2O | cytosol | 4.2.1.17, 4.2.1.74 | dex:HWD60_13890 or dzc:W909_13690 or kqi:F1D05_01685 | -
(3S)-3-Hydroxyacyl-CoA:NAD+ oxidoreductase | (S)-3-Hydroxyacyl-CoA + NAD <-> 3-Oxoacyl-CoA + NADH + H+ | cytosol | 1.1.1.-, 1.1.1.211, 1.1.1.35 | muz:H4N58_05830 | -
3-Hydroxyacyl-Coa Dehydrogenase (C10:0) | NADH + H+ + 3-Oxodecanoyl-CoA <-> NAD + (S)-Hydroxydecanoyl-CoA | cytosol | 1.1.1.211, 1.1.1.35 | muz:H4N58_05830 | -
Enoyl-Coa Hydratase (C10:0) | (S)-Hydroxydecanoyl-CoA <-> (2E)-Decenoyl-CoA + H2O | cytosol | 4.2.1.17, 4.2.1.74 | dex:HWD60_13890 or dzc:W909_13690 or kqi:F1D05_01685 | -
3-Hydroxyacyl-Coa Dehydrogenase (C12:0) | NADH + H+ + 3-Oxododecanoyl-CoA <-> NAD + (S)-3-Hydroxydodecanoyl-CoA | cytosol | 1.1.1.211, 1.1.1.35 | muz:H4N58_05830 or dzc:W909_13690 | -
Enoyl-Coa Hydratase (C12:0) | (S)-3-Hydroxydodecanoyl-CoA <-> (2E)-Dodecenoyl-CoA + H2O | cytosol | 4.2.1.17, 4.2.1.74 | dex:HWD60_13890 or dzc:W909_13690 or kqi:F1D05_01685 | -
3-Hydroxyacyl-Coa Dehydrogenase (C14:0) | NADH + H+ + 3-Oxotetradecanoyl-CoA <-> NAD + (S)-3-Hydroxytetradecanoyl-CoA | cytosol | 1.1.1.211, 1.1.1.35 | muz:H4N58_05830 or dzc:W909_13690 | -
Enoyl-Coa Hydratase (C14:0) | (S)-3-Hydroxytetradecanoyl-CoA <-> (2E)-Tetradecenoyl-CoA + H2O | cytosol | 4.2.1.17, 4.2.1.74 | dex:HWD60_13890 or dzc:W909_13690 or kqi:F1D05_01685 | -

Genes: cef:CE0673, plap:EAO79_13575, dex:HWD60_13890, dzc:W909_13690, kqi:F1D05_01685, muz:H4N58_05830